Pathway: RNA polymerase - Taurinivorans muris
KEGG pathway tmur03020
Organism: Taurinivorans muris (Prokaryotes > Bacteria > Thermodesulfobacteriota > Taurinivorans)
The steps and any description are KEGG's general ones. This genome's genes are matched to them by orthology.
Class: Genetic Information Processing > Transcription

[Genes]
  rpoB (JBF11_08935): DNA-directed RNA polymerase subunit beta [K03043; EC 2.7.7.6]
  rpoC (JBF11_08930): DNA-directed RNA polymerase subunit beta' [K03046; EC 2.7.7.6]
  JBF11_05545: DNA-directed RNA polymerase subunit alpha [K03040; EC 2.7.7.6]
  JBF11_07630: DNA-directed RNA polymerase subunit omega [K03060; EC 2.7.7.6]
